Pathway: Tetracycline biosynthesis - Streptomyces pratensis
KEGG pathway sfa00253
Organism: Streptomyces pratensis (Prokaryotes > Bacteria > Actinomycetota > Streptomyces)
Projected from a reference pathway through KEGG orthologs, so not all of it need apply to this organism.
Class: Metabolism > Metabolism of terpenoids and polyketides

[Reactions]
* Pretetramid => 6-Methylpretetramide. S-Adenosyl-L-methionine + Pretetramid <=> S-Adenosyl-L-homocysteine + 6-Methylpretetramide (R09189, EC 2.1.1.-). Catalysed by C-methyltransferase: Sfla_6024.
* 6-Methylpretetramide => 4-Hydroxy-6-methylpretetramide. 6-Methylpretetramide + NADPH + Oxygen + H+ <=> 4-Hydroxy-6-methylpretetramide + NADP+ + H2O (R05463, EC 1.14.13.232). Catalysed by 6-methylpretetramide 4-monooxygenase: Sfla_5329.
* Malonyl-CoA + Malonamoyl-[acyl-carrier protein] => 18-Carbamoyl-3,5,7,9,11,13,15,17-octaoxooctadecanoyl-[acp]. Malonamoyl-[acyl-carrier protein] + 8 Malonyl-CoA <=> 18-Carbamoyl-3,5,7,9,11,13,15,17-octaoxooctadecanoyl-[acp] + 8 CO2 + 8 CoA (R11516, EC 2.3.1.260). Catalysed by minimal PKS ketosynthase (KS/KS alpha): Sfla_5318; minimal PKS chain-length factor (CLF/KS beta): Sfla_5317; minimal PKS acyl carrier protein: Sfla_5316.
* 18-Carbamoyl-3,5,7,9,11,13,15,17-octaoxooctadecanoyl-[acp] => C-9 Reduced nonaketamide. 18-Carbamoyl-3,5,7,9,11,13,15,17-octaoxooctadecanoyl-[acp] + NADPH + H+ <=> C-9 Reduced nonaketamide + NADP+ (R06642, EC 1.1.1.-). Catalysed by ketoreductase: Sfla_5324.
* Nonaketamide monocyclic intermediate <=> Nonaketamide tricyclic intermediate (R09188). Catalysed by cyclase: Sfla_5330.

[Modules complete in this genome]
* Type II polyketide backbone biosynthesis, acyl-CoA + malonyl-CoA => polyketide (M00778)
